EMBL GEMs Effusibacillus pohliae DSM 22757: Aromatic Compound degradation
Organism: Effusibacillus pohliae DSM 22757
6 reactions and 2 genes.
The model file names no subsystems; reactions are grouped by the subsystem or pathway that their identifiers have in BiGG, VMH, KEGG or MetaCyc, so a group may be only a fragment of its pathway.

1. Benzaldehyde dehydrogenase (BZDH), EC 1.2.1.29
   H2O + NAD+ + Benzaldehyde → 2 H+ + NADH + Benzoate  (cytosol)
   Genes: WP_018133007.1

2. Benzoate CoA ligase (BCOALIG), EC 6.2.1.25
   ATP + CoA + 4 H+ + Benzoate → AMP + Diphosphate + Benzoyl-CoA  (cytosol)
   Genes: WP_018130405.1

3. Succinyl:benzoate CoA transferase (SUCBZT1)
   4 H+ + Succinyl-CoA + Benzoate ⇌ Succinate + Benzoyl-CoA  (cytosol)

4. Succinyl:4-hydroxybenzoate CoA transferase (SUCBZT2)
   4-Hydroxybenzoate + Succinyl-CoA ⇌ Succinate + 4 hydroxybenoyl CoA  (cytosol)

5. VNDH 2 (VNDH_2), EC 1.2.1.64
   H2O + NAD+ + 4-Hydroxybenzaldehyde → 4-Hydroxybenzoate + 2 H+ + NADH  (cytosol)
   Genes: WP_018133007.1

6. 4-hydroxybenzoate--coenzyme A ligase (BCOALIG2), EC 6.2.1.27
   4-Hydroxybenzoate + ATP + CoA → AMP + Diphosphate + 4 hydroxybenoyl CoA  (cytosol)
   Genes: WP_018130405.1

Genes: WP_018130405.1, WP_018133007.1